L-proline degradation into L-glutamate in Kiloniella litopenaei

Class: Amino-acid degradation. Proteins placed by automatic annotation (unreviewed entries).

Sub-pathway: L-glutamate from L-proline
Step 2 of 2: L-glutamate gamma-semialdehyde dehydrogenase (EC 1.2.1.88); proline dehydrogenase (EC 1.5.5.2). Genes: WH95_03520 (A0A0M2RFN7)
  L-glutamate 5-semialdehyde + NAD(+) + H2O = L-glutamate + NADH + 2 H(+) [RHEA:30235]
  L-proline + a quinone = (S)-1-pyrroline-5-carboxylate + a quinol + H(+) [RHEA:23784]
